Organism: Roseateles chitinivorans. Proteins placed by automatic annotation (unreviewed entries).

Sub-pathway: (R)-pantoate from 3-methyl-2-oxobutanoate
Step 1 of 2: 3-methyl-2-oxobutanoate hydroxymethyltransferase (EC 2.1.2.11). Genes: panB (CS062_10440, A0A2G9CA28)
  (6R)-5,10-methylene-5,6,7,8-tetrahydrofolate + 3-methyl-2-oxobutanoate + H2O = 2-dehydropantoate + (6S)-5,6,7,8-tetrahydrofolate [RHEA:11824]
Step 2 of 2: 2-dehydropantoate 2-reductase (EC 1.1.1.169). Genes: CS062_11145 (A0A2G9CCD1)
  (R)-pantoate + NADP(+) = 2-dehydropantoate + NADPH + H(+) [RHEA:16233]

Sub-pathway: (R)-pantothenate from (R)-pantoate and beta-alanine
Step 1 of 1: pantoate--beta-alanine ligase (AMP-forming) (EC 6.3.2.1). Genes: panC (CS062_10435, A0A2G9CA27)
  (R)-pantoate + beta-alanine + ATP = (R)-pantothenate + AMP + diphosphate + H(+) [RHEA:10912]

Pathway: (R)-pantothenate biosynthesis (cofactor biosynthesis) in Roseateles chitinivorans.
